Organism: Danio rerio

Ligands in cell-cell communication lists:
1. epha4a (Ephrin type-A receptor 4a (Fragment)): listed by ConnectomeDB2025; inferred from the human pair; PMID 22568954
2. ephb1: listed by ConnectomeDB2025; inferred from the human pair; PMID 22568954
3. ephb2a: listed by ConnectomeDB2025; inferred from the human pair; PMID 20410461, 22568954
4. ephb3a: listed by ConnectomeDB2025; inferred from the human pair; PMID 22568954, 38426726
5. ephb4b (Ephrin type-B receptor 4b): listed by ConnectomeDB2025; inferred from the human pair; PMID 22568954
6. ephb6: listed by ConnectomeDB2025; inferred from the human pair; PMID 22568954
7. reln: listed by ConnectomeDB2025; inferred from the human pair; PMID 21460838

Receptor: efnb3b